Organism: Solidesulfovibrio aerotolerans. Proteins placed by automatic annotation (unreviewed entries).

Sub-pathway: L-valine from pyruvate
Step 1 of 4: acetolactate synthase (EC 2.2.1.6). Genes: ilvB (GTA51_05795, A0A7C9MHJ9), ilvN (GTA51_05800, A0A7C9MIF4), ilvB (GTA51_13465, A0A7C9NKM0)
  2 pyruvate + H(+) = (2S)-2-acetolactate + CO2 [RHEA:25249]
Step 2 of 4: ketol-acid reductoisomerase (NADP(+)) (EC 1.1.1.86); ketol-acid reductoisomerase [NAD(P)(+)] (EC 1.1.1.383). Genes: ilvC (GTA51_05805, A0A7C9MEJ1)
  (2R)-2,3-dihydroxy-3-methylbutanoate + NADP(+) = (2S)-2-acetolactate + NADPH + H(+) [RHEA:22068]
  (2R,3R)-2,3-dihydroxy-3-methylpentanoate + NADP(+) = (S)-2-ethyl-2-hydroxy-3-oxobutanoate + NADPH + H(+) [RHEA:13493]
Step 3 of 4: dihydroxy-acid dehydratase (EC 4.2.1.9). Genes: ilvD (GTA51_06125, A0A7C9MNH7)
  (2R,3R)-2,3-dihydroxy-3-methylpentanoate = (S)-3-methyl-2-oxopentanoate + H2O [RHEA:27694]
  (2R)-2,3-dihydroxy-3-methylbutanoate = 3-methyl-2-oxobutanoate + H2O [RHEA:24809]
Step 4 of 4: branched-chain-amino-acid transaminase (EC 2.6.1.42). Genes: ilvE (GTA51_19055, A0A7C9IQA7)
  L-isoleucine + 2-oxoglutarate = (S)-3-methyl-2-oxopentanoate + L-glutamate [RHEA:24801]
  L-valine + 2-oxoglutarate = 3-methyl-2-oxobutanoate + L-glutamate [RHEA:24813]
  L-leucine + 2-oxoglutarate = 4-methyl-2-oxopentanoate + L-glutamate [RHEA:18321]

Pathway: L-valine biosynthesis (amino-acid biosynthesis) in Solidesulfovibrio aerotolerans.
